One subsystem of AGORA2 Clostridium baratii 796 15, a genome-scale metabolic model of Clostridium baratii 796 15, version 2.01: 4 reactions and 9 genes.

1. S Propane 1 2 diol dehydratase, EC 4.2.1.28
   (S)-propane-1,2-diol → Water + Propanal  (cytosol)
   Genes: A1M12_RS14540 or A1M12_RS14550 or A1M12_RS14545
   MetaNetX MNXR7633

2. 2-Oxobutanoate formate lyase, EC 2.3.1.54
   2-Oxobutanoate + Coenzyme A → Formate + Propanoyl-CoA  (cytosol)
   Genes: A1M12_RS01630 or A1M12_RS07060 or A1M12_RS11330
   MetaNetX MNXR3938

3. Phosphate acetyltransferase, EC 2.3.1.8
   hydrogenphosphate + Propanoyl-CoA → Coenzyme A + Propanoyl phosphate  (cytosol)
   Genes: A1M12_RS09035
   MetaNetX MNXR4501

4. Propionate kinase, EC 2.7.2.1
   ADP + Propanoyl phosphate ⇌ ATP + Propionate  (cytosol)
   Genes: A1M12_RS13770 or A1M12_RS09030
   MetaNetX MNXR4375

Genes: A1M12_RS14540, A1M12_RS14550, A1M12_RS14545, A1M12_RS01630, A1M12_RS07060, A1M12_RS11330, A1M12_RS13770, A1M12_RS09030, A1M12_RS09035

Subsystem: Propanoate metabolism